Organism: Polioptila caerulea. Proteins placed by automatic annotation (unreviewed entries).

Sub-pathway: (R)-lactate from methylglyoxal
Step 1 of 2: lactoylglutathione lyase (EC 4.4.1.5). Genes: Glo1 (POLCAE_R06328, A0A7K5ENH2)
  (R)-S-lactoylglutathione = methylglyoxal + glutathione [RHEA:19069]

Pathway: methylglyoxal degradation (secondary metabolite metabolism) in Polioptila caerulea.
